Organism: Brucella canis ATCC 23365. Proteins placed by automatic annotation (unreviewed entries).

Sub-pathway: 2-oxobutanoate from L-threonine
Step 1 of 1: threonine ammonia-lyase (EC 4.3.1.19). Genes: ilvA (BCAN_A1066, A9M562)
  L-threonine = 2-oxobutanoate + NH4(+) [RHEA:22108]

Sub-pathway: 2-oxobutanoate from pyruvate
Step 1 of 3: (R)-citramalate synthase (EC 2.3.3.21). Genes: BCAN_A0691 (A9MA52)
  pyruvate + acetyl-CoA + H2O = (3R)-citramalate + CoA + H(+) [RHEA:19045]

Sub-pathway: L-isoleucine from 2-oxobutanoate
Step 1 of 4: acetolactate synthase (EC 2.2.1.6). Genes: ilvN (BCAN_A1420, A9M646), ilvB (BCAN_A1421, A9M647)
  2 pyruvate + H(+) = (2S)-2-acetolactate + CO2 [RHEA:25249]

Pathway: L-isoleucine biosynthesis (amino-acid biosynthesis) in Brucella canis ATCC 23365.
